L-leucine biosynthesis in Streptomyces typhae

Class: Amino-acid biosynthesis. Proteins placed by automatic annotation (unreviewed entries).

Sub-pathway: L-leucine from 3-methyl-2-oxobutanoate
Step 1 of 4: 2-isopropylmalate synthase (EC 2.3.3.13). Genes: leuA (GPA10_06185, A0A6L6WQM0)
  3-methyl-2-oxobutanoate + acetyl-CoA + H2O = (2S)-2-isopropylmalate + CoA + H(+) [RHEA:21524]
Step 2 of 4: 3-isopropylmalate dehydratase (EC 4.2.1.33). Genes: leuD (GPA10_35760, A0A6L6X825), leuC (GPA10_35765, A0A6L6X9F4)
  (2R,3S)-3-isopropylmalate = (2S)-2-isopropylmalate [RHEA:32287]
Step 3 of 4: 3-isopropylmalate dehydrogenase (EC 1.1.1.85). Genes: leuB (GPA10_34775, A0A6L6X8S0)
  (2R,3S)-3-isopropylmalate + NAD(+) = 4-methyl-2-oxopentanoate + CO2 + NADH [RHEA:32271]
Step 4 of 4: branched-chain-amino-acid transaminase (EC 2.6.1.42). Genes: ilvE (GPA10_10410, A0A6L6WVE5)
  L-leucine + 2-oxoglutarate = 4-methyl-2-oxopentanoate + L-glutamate [RHEA:18321]
  L-valine + 2-oxoglutarate = 3-methyl-2-oxobutanoate + L-glutamate [RHEA:24813]
  L-isoleucine + 2-oxoglutarate = (S)-3-methyl-2-oxopentanoate + L-glutamate [RHEA:24801]
Step 4 of 4: branched-chain-amino-acid transaminase (EC 2.6.1.42). Genes: GPA10_34770 (A0A6L6X7I9)
  L-isoleucine + 2-oxoglutarate = (S)-3-methyl-2-oxopentanoate + L-glutamate [RHEA:24801]
  L-valine + 2-oxoglutarate = 3-methyl-2-oxobutanoate + L-glutamate [RHEA:24813]
  L-leucine + 2-oxoglutarate = 4-methyl-2-oxopentanoate + L-glutamate [RHEA:18321]
